3,8-divinyl-chlorophyllide a biosynthesis I (aerobic, light-dependent) in Chordaria linearis
Subsystem of 16bestgem Chordaria linearis, a genome-scale metabolic model of Chordaria linearis. It holds 6 reactions and 20 genes.

1. chlorophyllide-a:NADP+ 7,8-oxidoreductase (RXN-5285)
   3,8-divinyl protochlorophyllide a + NADPH + H+ + hν → NADP+ + chlorophyllide a2  (cytosol)
   Genes: (C_linearis_contig9_16651_1) or (C_linearis_contig31_8374_1)

2. Uroporphyrinogen-III carboxy-lyase (UROGENDECARBOX-RXN)
   4 H+ + uroporphyrinogen-III → coproporphyrinogen III + 4 CO2  (cytosol)
   Genes: (C_linearis_contig66_13909_1) or (C_linearis_contig66_13906_1) or (C_linearis_contig112_1516_1) or (C_linearis_contig107_1041_1)

3. Coproporphyrinogen:oxygen oxidoreductase(decarboxylating) (RXN0-1461)
   coproporphyrinogen III + dioxygen + 2 H+ → protoporphyrinogen IX + 2 CO2 + 2 H2O  (cytosol)
   Genes: (C_linearis_contig32_8565_1) or (C_linearis_contig111_1497_1) or (C_linearis_contig21_5490_1) or (C_linearis_contig21_5490_1 and C_linearis_contig111_1497_1)

4. Protoporphyrinogen-IX:oxygen oxidoreductase (PROTOPORGENOXI-RXN)
   protoporphyrinogen IX + 3 dioxygen → protoporphyrin IX + 3 hydrogen peroxide  (cytosol)
   Genes: (C_linearis_contig117_1730_1) or (C_linearis_contig3_7521_1)

5. Mg-protoporphyrin IX magnesium-lyase (RXN1F-20)
   ATP + protoporphyrin IX + Mg2+ + H2O → 3 H+ + Mg-protoporphyrin + phosphate + ADP  (cytosol)
   Genes: (C_linearis_contig88_16351_1) or (C_linearis_contig96_17021_1) or (C_linearis_contig142_2991_1 and C_linearis_contig142_2990_1 and C_linearis_contig152_3455_1) or (C_linearis_contig8_15611_1) or (C_linearis_contig142_2990_1 and C_linearis_contig152_3455_1) or (C_linearis_contig152_3455_1) or (C_linearis_contig31_8352_1)

6. S-adenosyl-L-methionine:magnesium-protoporphyrin-IX (RXN-MG-PROTOPORPHYRIN-METHYLESTER-SYN)
   S-adenosyl-L-methionine + Mg-protoporphyrin → S-adenosyl-L-homocysteine + magnesium-protoporphyrin IX 13-monomethyl ester  (cytosol)
   Genes: (C_linearis_contig13_2298_1 and C_linearis_contig13_2297_1) or (C_linearis_contig13_2298_1)

Genes: C_linearis_contig117_1730_1, C_linearis_contig3_7521_1, C_linearis_contig9_16651_1, C_linearis_contig31_8374_1, C_linearis_contig13_2298_1, C_linearis_contig13_2297_1, C_linearis_contig32_8565_1, C_linearis_contig111_1497_1, C_linearis_contig21_5490_1, C_linearis_contig88_16351_1, C_linearis_contig96_17021_1, C_linearis_contig142_2991_1, C_linearis_contig142_2990_1, C_linearis_contig152_3455_1, C_linearis_contig8_15611_1, C_linearis_contig31_8352_1, C_linearis_contig66_13909_1, C_linearis_contig66_13906_1, C_linearis_contig112_1516_1, C_linearis_contig107_1041_1